L-methionine biosynthesis via de novo pathway in Chryseomicrobium excrementi

Class: Amino-acid biosynthesis. Proteins placed by automatic annotation (unreviewed entries).

Sub-pathway: L-homoserine from L-aspartate
Step 1 of 3: aspartate kinase (EC 2.7.2.4). Genes: CQS04_12735 (A0A2M9EWY5), CQS04_00730 (A0A2M9F1V6)
  L-aspartate + ATP = 4-phospho-L-aspartate + ADP [RHEA:23776]
Step 2 of 3: aspartate-semialdehyde dehydrogenase (EC 1.2.1.11). Genes: asd (CQS04_02985, A0A2M9F320)
  L-aspartate 4-semialdehyde + phosphate + NADP(+) = 4-phospho-L-aspartate + NADPH + H(+) [RHEA:24284]
Step 3 of 3: homoserine dehydrogenase (EC 1.1.1.3). Genes: CQS04_04750 (A0A2M9EZ49)
  L-homoserine + NADP(+) = L-aspartate 4-semialdehyde + NADPH + H(+) [RHEA:15761]

Sub-pathway: L-methionine from L-homocysteine (MetH route)
Step 1 of 1: methionine synthase (EC 2.1.1.13). Genes: metH (CQS04_05770, A0A2M9EZN7)
  (6S)-5-methyl-5,6,7,8-tetrahydrofolate + L-homocysteine = (6S)-5,6,7,8-tetrahydrofolate + L-methionine [RHEA:11172]

Sub-pathway: O-acetyl-L-homoserine from L-homoserine
Step 1 of 1: homoserine O-acetyltransferase (EC 2.3.1.31). Genes: metAA (CQS04_01965, A0A2M9F2L8)
  L-homoserine + acetyl-CoA = O-acetyl-L-homoserine + CoA [RHEA:13701]
